# Plant organogenesis > leaf formation > abaxial polarity

Organism: Solanum tuberosum
Source: MapMan bin assignment (Mercator4 v7, UniTato)

29 > 1 > 2 > 2 (2):
Soltu.DM.08G025380, Soltu.DM.01G031660

29 > 1 > 2 > 3 (2):
- Soltu.DM.07G003610
- Soltu.DM.12G026680

Plant organogenesis > leaf formation > abaxial polarity > regulatory ARF-KAN complex (8):
Soltu.DM.02G016930, Soltu.DM.04G034570, Soltu.DM.05G020820, Soltu.DM.06G018850, Soltu.DM.08G003720, Soltu.DM.08G022200, Soltu.DM.11G001260, Soltu.DM.11G022570

Identifier: 29.1.2
Parent bin: Plant organogenesis > leaf formation
Child terms with annotated genes: 29 > 1 > 2 > 2 (2); 29 > 1 > 2 > 3 (2); Plant organogenesis > leaf formation > abaxial polarity > regulatory ARF-KAN complex (8)
